Acetyl-CoA biosynthesis in Paenibacillus hemerocallicola

Class: Metabolic intermediate biosynthesis. Proteins placed by automatic annotation (unreviewed entries).

Sub-pathway: acetyl-CoA from acetate
Step 1 of 2: acetate kinase (EC 2.7.2.1). Genes: ackA (FE784_24880, A0A5C4T3B1)
  acetate + ATP = acetyl phosphate + ADP [RHEA:11352]
